Organism: Selaginella moellendorffii
Source: MapMan bin assignment (PLAZA 5.0)

Genes assigned to this bin (6):
SMO146G0056, SMO217G0008, SMO217G0013, SMO356G0232, SMO356G0408, SMO356G0618

MapMan bin: Amino acid metabolism > biosynthesis > aspartate family > aspartate-derived amino acids > methionine > salvage pathway > trifunctional methylthioribulose-1-phosphate dehydratase/enolase/phosphatase (DEP)
Identifier: 4.1.2.2.6.4.4
Parent bin: Amino acid metabolism > biosynthesis > aspartate family > aspartate-derived amino acids > methionine > salvage pathway
